Gluconeogenesis in Novosphingopyxis iocasae PB63

Genome GCF_014334095.1 (Alphaproteobacteria); 3 of 6 orthologous groups present.

- PpsA, Phosphoenolpyruvate synthase/pyruvate phosphate dikinase (COG0574; EC 2.7.9.1;EC 2.7.9.2): H7X45_RS02620 (WP_187336012.1, 896 aa)
- PckA, Phosphoenolpyruvate carboxykinase, ATP-dependent (COG1866; EC 4.1.1.49): H7X45_RS01930 (WP_187335890.1, 534 aa)
- SuhB, Archaeal fructose-1,6-bisphosphatase (COG0483; EC 3.1.3.11): H7X45_RS02920 (WP_187336065.1, 264 aa), H7X45_RS04015 (WP_187336264.1, 277 aa), H7X45_RS10295 (WP_246449434.1, 264 aa), H7X45_RS11190 (WP_187334946.1, 266 aa)
Not found in this genome: PckG (COG1274), Fbp (COG0158), FbpC (COG3855)
